Organism: Oryza sativa ssp. japonica
Source: MapMan bin assignment (PLAZA 5.0)

Genes assigned to this bin (2):
- LOC4333064 (uncharacterized LOC4333064)
- LOC4344075 (uncharacterized LOC4344075)

MapMan bin: Vesicle trafficking > ER export trafficking > vesicle tethering > TRAPP-I tethering complex > component TRAPPC3/BET3
Identifier: 22.1.3.1.3
Parent bin: Vesicle trafficking > ER export trafficking > vesicle tethering > TRAPP-I tethering complex
